TCA cycle in Nitrospirillum amazonense CBAmc

Genome GCF_000730165.1 (Alphaproteobacteria); 14 of 16 orthologous groups present.

- GltA, Citrate synthase (COG0372; EC 2.3.3.16): Y958_RS06705 (WP_088871387.1, 395 aa), Y958_RS08035 (WP_004274395.1, 439 aa), Y958_RS17515 (WP_088873264.1, 270 aa), Y958_RS30655 (WP_088875674.1, 321 aa), Y958_RS32920 (WP_276328600.1, 103 aa)
  oxaloacetate + acetyl-CoA + H2O = citrate + CoA + H(+)
- AcnA, Aconitase A (COG1048; EC 4.2.1.3): Y958_RS01255 (WP_088870594.1, 902 aa)
  citrate = D-threo-isocitrate
- Icd, Isocitrate dehydrogenase (COG0538; EC 1.1.1.42): Y958_RS06150 (WP_088871302.1, 407 aa)
  D-threo-isocitrate + NADP(+) = 2-oxoglutarate + CO2 + NADPH
- LeuB, Isocitrate dehydrogenase (COG0473; EC 1.1.1.42): Y958_RS06140 (WP_004272075.1, 483 aa), Y958_RS10850 (WP_088871988.1, 369 aa), Y958_RS26550 (WP_088874872.1, 363 aa)
  D-threo-isocitrate + NADP(+) = 2-oxoglutarate + CO2 + NADPH
- SucA, 2-oxoglutarate dehydrogenase complex, dehydrogenase (E1) component (COG0567; EC 1.2.4.2): Y958_RS10815 (WP_088871984.1, 979 aa)
  N(6)-[(R)-lipoyl]-L-lysyl-[protein] + 2-oxoglutarate + H(+) = N(6)-[(R)-S(8)-succinyldihydrolipoyl]-L-lysyl-[protein] + CO2
- SucD, Succinyl-CoA synthetase, alpha subunit (COG0074; EC 6.2.1.5): Y958_RS10820 (WP_004274388.1, 291 aa)
  succinate + ATP + CoA = succinyl-CoA + ADP + phosphate
- SucC, Succinyl-CoA synthetase, beta subunit (COG0045; EC 6.2.1.5): Y958_RS10825 (WP_004274387.1, 398 aa)
  succinate + ATP + CoA = succinyl-CoA + ADP + phosphate
- SdhA, Succinate dehydrogenase, flavoprotein subunit (COG1053; EC 1.3.5.1): Y958_RS10920 (WP_004272160.1, 595 aa), Y958_RS14880 (WP_088872853.1, 548 aa), Y958_RS18345 (WP_088873403.1, 565 aa)
  a quinone + succinate = fumarate + a quinol
- SdhB/FrdB, Succinate dehydrogenase, Fe-S protein subunit (COG0479; EC 1.3.5.1): Y958_RS10925 (WP_040844278.1, 260 aa)
  a quinone + succinate = fumarate + a quinol
- TtdA, Fumarate hydratase class I, N-terminal domain (COG1951; EC 4.2.1.2): Y958_RS23290 (WP_088874350.1, 541 aa)
  (S)-malate = fumarate + H2O
- FumA, Fumarate hydratase class I, C-terminal domain (COG1838; EC 4.2.1.2): Y958_RS23290 (WP_088874350.1, 541 aa)
  (S)-malate = fumarate + H2O
- FumC, Fumarase hydratase, class II (COG0114; EC 4.2.1.2): Y958_RS09920 (WP_088871850.1, 468 aa)
  (S)-malate = fumarate + H2O
- Mdh, Malate dehydrogenase (COG0039; EC 1.1.1.37): Y958_RS10830 (WP_088871985.1, 319 aa), Y958_RS16915 (WP_088874048.1, 325 aa)
  (S)-malate + NAD(+) = oxaloacetate + NADH + H(+)
- AllD, Malate dehydrogenase (COG2055; EC 1.1.1.37): Y958_RS25120 (WP_088874642.1, 333 aa)
  (S)-malate + NAD(+) = oxaloacetate + NADH + H(+)
Not found in this genome: AcnB (COG1049), IcdM (COG2838)
